L-arabinose degradation via L-ribulose in Microbacterium pygmaeum

Class: Carbohydrate degradation. Proteins placed by automatic annotation (unreviewed entries).

Sub-pathway: D-xylulose 5-phosphate from L-arabinose (bacterial route)
Step 1 of 3: L-arabinose isomerase (EC 5.3.1.4). Genes: araA (SAMN04489810_1083, A0A1G7WI64)
  beta-L-arabinopyranose = L-ribulose [RHEA:14821]
